GDP-L-fucose biosynthesis via de novo pathway in Prevotella micans F0438

Class: Nucleotide-sugar biosynthesis. Proteins placed by automatic annotation (unreviewed entries).

Sub-pathway: GDP-L-fucose from GDP-alpha-D-mannose
Step 2 of 2: GDP-L-fucose synthase (EC 1.1.1.271). Genes: fcl (HMPREF9140_00903, H1Q1W5)
  GDP-beta-L-fucose + NADP(+) = GDP-4-dehydro-alpha-D-rhamnose + NADPH + H(+) [RHEA:18885]
